# DNA damage response > homologous recombination repair (HR) > repair factor (MDC1)

Organism: Zea mays
Source: MapMan bin assignment (PLAZA 5.0)

Genes assigned to this bin (3):
- LOC100191401 (BRCT domain-containing DNA repair protein)
- LOC100192867 (uncharacterized LOC100192867)
- LOC103641379 (uncharacterized LOC103641379)

Identifier: 14.3.5
Parent bin: DNA damage response > homologous recombination repair (HR)
